PHAs Metabolism in Bacillus mannanilyticus JCM 10596
Subsystem of EMBL GEMs Bacillus mannanilyticus JCM 10596, a genome-scale metabolic model of Bacillus mannanilyticus JCM 10596. It holds 6 reactions and 1 gene.
The model file names no subsystems; reactions are grouped by the subsystem or pathway that their identifiers have in BiGG, VMH, KEGG or MetaCyc, so a group may be only a fragment of its pathway.

1. 3 Hydroxyacyl ACPCoA Transacylase
   (R)-3-Hydroxydecanoyl-[acyl-carrier protein] + CoA <-> Acyl carrier protein + (R)-Hydroxydecanoyl-CoA  (cytosol)

2. 3 Hydroxyacyl ACPCoA Transacylase
   (R)-3-Hydroxydodecanoyl-[acyl-carrier protein] + CoA <-> Acyl carrier protein + (R)-3-Hydroxydodecanoyl-CoA  (cytosol)

3. 3 Hydroxyacyl ACPCoA Transacylase
   (R)-3-Hydroxyhexanoyl-[acyl-carrier protein] + CoA <-> Acyl carrier protein + (R)-Hydroxyhexanoyl-CoA  (cytosol)

4. 3R  3 Hydroxyacyl CoANADP oxidoreductase, EC 1.1.1.36
   3-Oxohexanoyl-CoA + H+ + NADPH <-> NADP+ + (R)-Hydroxyhexanoyl-CoA  (cytosol)
   Genes: WP_025027234.1

5. R  Hydroxyacyl CoANADP oxidoreductase
   3-Oxododecanoyl-CoA + H+ + NADPH <-> NADP+ + (R)-3-Hydroxydodecanoyl-CoA  (cytosol)
   Genes: WP_025027234.1

6. 3R  3 Hydroxyacyl CoANADP oxidoreductase, EC 1.1.1.36
   3-Oxodecanoyl-CoA + H+ + NADPH <-> NADP+ + (R)-Hydroxydecanoyl-CoA  (cytosol)
   Genes: WP_025027234.1